Dimethylallyl diphosphate biosynthesis in Micromonospora lupini str. Lupac 08

Class: Isoprenoid biosynthesis. Proteins placed by automatic annotation (unreviewed entries).

Sub-pathway: dimethylallyl diphosphate from (2E)-4-hydroxy-3-methylbutenyl diphosphate
Step 1 of 1: 4-hydroxy-3-methylbut-2-enyl diphosphate reductase (EC 1.17.7.4). Genes: ispH (MILUP08_40969, I0KWW1)
  isopentenyl diphosphate + 2 oxidized [2Fe-2S]-[ferredoxin] + H2O = (2E)-4-hydroxy-3-methylbut-2-enyl diphosphate + 2 reduced [2Fe-2S]-[ferredoxin] + 2 H(+) [RHEA:24488]
  dimethylallyl diphosphate + 2 oxidized [2Fe-2S]-[ferredoxin] + H2O = (2E)-4-hydroxy-3-methylbut-2-enyl diphosphate + 2 reduced [2Fe-2S]-[ferredoxin] + 2 H(+) [RHEA:24825]

Sub-pathway: dimethylallyl diphosphate from isopentenyl diphosphate
Step 1 of 1: isopentenyl-diphosphate Delta-isomerase (EC 5.3.3.2). Genes: idi (MILUP08_40204, I0LES4)
  isopentenyl diphosphate = dimethylallyl diphosphate [RHEA:23284]
